Organism: Actinobaculum suis. Proteins placed by automatic annotation (unreviewed entries).

Sub-pathway: S-adenosyl-L-methionine from L-methionine
Step 1 of 1: methionine adenosyltransferase (EC 2.5.1.6). Genes: metK (SAMN05421878_10678, A0A0K9EUY2)
  L-methionine + ATP + H2O = S-adenosyl-L-methionine + phosphate + diphosphate [RHEA:21080]

Pathway: S-adenosyl-L-methionine biosynthesis (amino-acid biosynthesis) in Actinobaculum suis.
